One subsystem of AGORA2 Pediococcus pentosaceus IE 3, a genome-scale metabolic model of Pediococcus pentosaceus IE 3, version 2.01: 12 reactions.
Reactions are grouped by the subsystem they have in other AGORA2 strains.

- 4-hydroxybenzoate + all-trans-Octaprenyl diphosphate => 3-Octaprenyl-4-hydroxybenzoate + Diphosphate in the cytoplasm. Hydroxybenzoate octaprenyltransferase (EC 2.5.1.39), no gene assigned. MetaNetX MNXR55621.
- 3-Octaprenyl-4-hydroxybenzoate + H+ => 2-Octaprenylphenol + CO2 in the cytoplasm. Octaprenyl-hydroxybenzoate decarboxylase (EC 4.1.1.-), no gene assigned. MetaNetX MNXR3978.
- 2-Octaprenylphenol + 2 ATP + 3 H2O + NAD+ => 2-Octaprenyl-6-hydroxyphenol + 2 ADP + 3 H+ + NADH + 2 phosphate in the cytoplasm. 2-Octaprenylphenol hydroxylase (anaerobic), no gene assigned. MetaNetX MNXR3981.
- 2-Octaprenyl-6-hydroxyphenol + S-Adenosyl-L-methionine => 2-Octaprenyl-6-methoxyphenol + S-Adenosyl-L-homocysteine + H+ in the cytoplasm. 2-octaprenyl-6-hydroxyphenol methylase (EC 2.1.1.222, 2.1.1.64), no gene assigned. MetaNetX MNXR3953.
- 2-Octaprenyl-6-methoxyphenol + 2 ATP + 3 H2O + NAD+ => 2-Octaprenyl-6-methoxy-1,4-benzoquinol + 2 ADP + 3 H+ + NADH + 2 phosphate in the cytoplasm. 2-octaprenyl-6-methoxyphenol hydroxylase (anaerobic) (EC 1.14.13.-), no gene assigned.
- 2-Octaprenyl-6-methoxy-1,4-benzoquinol + S-Adenosyl-L-methionine => 2-Octaprenyl-3-methyl-6-methoxy- 1,4-benzoquinol + S-Adenosyl-L-homocysteine + H+ in the cytoplasm. 2-Octaprenyl-6-methoxy-benzoquinol methylase (EC 2.1.1.201), no gene assigned. MetaNetX MNXR69584.
- 2-Octaprenyl-3-methyl-6-methoxy- 1,4-benzoquinol + 2 ATP + 3 H2O + NAD+ => 2-Octaprenyl-3-methyl-5-hydroxy-6-methoxy-1,4-benzoquinol + 2 ADP + 3 H+ + NADH + 2 phosphate in the cytoplasm. 2-Octaprenyl-3-methyl-6-methoxy-1,4-benzoquinol hydroxylase (anaerobic) (EC 1.14.13.-), no gene assigned. MetaNetX MNXR69587.
- 2-Octaprenyl-3-methyl-5-hydroxy-6-methoxy-1,4-benzoquinol + S-Adenosyl-L-methionine => S-Adenosyl-L-homocysteine + H+ + Ubiquinol-8 in the cytoplasm. 3-Dimethylubiquinonol 3-methyltransferase (EC 2.1.1.64), no gene assigned. MetaNetX MNXR1632.
- S-Adenosyl-L-homocysteine + H+ + Menaquinone 7 => 2-Demethylmenaquinone 7 + S-Adenosyl-L-methionine in the cytoplasm. S-adenosylmethione:2-demthylmenaquinone methyltransferase (menaquinone 7), reversed (EC 2.1.1.163), no gene assigned. MetaNetX MNXR81103.
- 2-Demethylmenaquinone 7 + CO2 + NADH + Diphosphate => 1,4-Dihydroxy-2-naphthoate + all-trans-Heptaprenyl diphosphate + NAD+ in the cytoplasm. 1,4-dihydroxy-2-naphthoate polyprenyltransferase (EC 2.5.1.74), no gene assigned. MetaNetX MNXR79883.
- 1,4-Dihydroxy-2-naphthoate + H+ + all-trans-Octaprenyl diphosphate => 2-Demethylmenaquinol 8 + CO2 + Diphosphate in the cytoplasm. 1,4-dihydroxy-2-naphthoate octaprenyltransferase (EC 2.5.1.74), no gene assigned. MetaNetX MNXR55224.
- 2-Demethylmenaquinone 8 + S-Adenosyl-L-methionine => S-Adenosyl-L-homocysteine + H+ + Menaquinone 8 in the cytoplasm. S-adenosylmethione:2-demthylmenaquinone methyltransferase (menaquinone 8), no gene assigned.

Subsystem: Ubiquinone and other terpenoid-quinone biosynthesis